DNA replication in Lacticaseibacillus brantae DSM 23927

Class: Genetic information processing. Proteins placed by automatic annotation (unreviewed entries).

Member: ribonucleoside-diphosphate reductase (EC 1.17.4.1). Genes: FC34_GL000371 (A0A0R2B0S8), FC34_GL000372 (A0A0R2B947)
  a 2'-deoxyribonucleoside 5'-diphosphate + [thioredoxin]-disulfide + H2O = a ribonucleoside 5'-diphosphate + [thioredoxin]-dithiol [RHEA:23252]
